A KEGG organism pathway
Organism: Erwinia amylovora ATCC 49946 (Prokaryotes > Bacteria > Enterobacteria > Erwinia)
Projected from a reference pathway through KEGG orthologs, so not all of it need apply to this organism.

## Reaction sequence 1
1. Pimeloyl-[acyl-carrier protein] => 8-Amino-7-oxononanoate. Pimeloyl-[acyl-carrier protein] + L-Alanine <=> 8-Amino-7-oxononanoate + Acyl-carrier protein + CO2 (R10124, EC 2.3.1.47). Catalysed by 8-amino-7-oxononanoate synthase: bioF (EAM_1211).
2. New starting compound: Pimeloyl-CoA => 8-Amino-7-oxononanoate. Pimeloyl-CoA + L-Alanine <=> 8-Amino-7-oxononanoate + CoA + CO2 (R03210, EC 2.3.1.47). Catalysed by 8-amino-7-oxononanoate synthase: bioF.
3. 8-Amino-7-oxononanoate => 7,8-Diaminononanoate. S-Adenosyl-L-methionine + 8-Amino-7-oxononanoate <=> S-Adenosyl-4-methylthio-2-oxobutanoate + 7,8-Diaminononanoate (R03231, EC 2.6.1.62). Catalysed by adenosylmethionine---8-amino-7-oxononanoate aminotransferase: bioA (EAM_1209).
4. 7,8-Diaminononanoate => Dethiobiotin. ATP + 7,8-Diaminononanoate + CO2 <=> ADP + Orthophosphate + Dethiobiotin (R03182, EC 6.3.3.3). Catalysed by dethiobiotin synthetase: bioD (EAM_1213), EAM_1711.
5. Dethiobiotin => Biotin. Dethiobiotin + Sulfur donor + 2 S-Adenosyl-L-methionine + 2 e- + 2 H+ <=> Biotin + 2 L-Methionine + 2 5'-Deoxyadenosine (R01078, EC 2.8.1.6). Catalysed by biotin synthase: bioB (EAM_1210).

## Reaction sequence 2 (genes listed for only part of it)
1. Malonyl-[acyl-carrier protein] => Malonyl-[acp] methyl ester. S-Adenosyl-L-methionine + Malonyl-[acyl-carrier protein] <=> S-Adenosyl-L-homocysteine + Malonyl-[acp] methyl ester (R09543, EC 2.1.1.197). Catalysed by malonyl-CoA O-methyltransferase: bioC (EAM_1212).
2. Malonyl-[acp] methyl ester => 3-Ketoglutaryl-[acp] methyl ester. Malonyl-[acp] methyl ester + Malonyl-[acyl-carrier protein] <=> 3-Ketoglutaryl-[acp] methyl ester + CO2 + Acyl-carrier protein (R10115, EC 2.3.1.179, 2.3.1.41). Catalysed by 3-oxoacyl-[acyl-carrier-protein] synthase I: fabB (EAM_2336); 3-oxoacyl-[acyl-carrier-protein] synthase II: fabF (EAM_1460).
3. 3-Ketoglutaryl-[acp] methyl ester => 3-Hydroxyglutaryl-[acp] methyl ester. 3-Ketoglutaryl-[acp] methyl ester + NADPH + H+ <=> 3-Hydroxyglutaryl-[acp] methyl ester + NADP+ (R10116, EC 1.1.1.100). Catalysed by 3-oxoacyl-[acyl-carrier protein] reductase: fabG (EAM_1458).
4. 3-Hydroxyglutaryl-[acp] methyl ester => Enoylglutaryl-[acp] methyl ester. 3-Hydroxyglutaryl-[acp] methyl ester <=> Enoylglutaryl-[acp] methyl ester + H2O (R10117, EC 4.2.1.59). Catalysed by 3-hydroxyacyl-[acyl-carrier-protein] dehydratase: fabZ (EAM_0830).
5. Enoylglutaryl-[acp] methyl ester => Glutaryl-[acp] methyl ester. Reaction R10118. No gene is listed for this step.
6. Glutaryl-[acp] methyl ester => 3-Ketopimeloyl-[acp] methyl ester. Glutaryl-[acp] methyl ester + Malonyl-[acyl-carrier protein] <=> 3-Ketopimeloyl-[acp] methyl ester + CO2 + Acyl-carrier protein (R10119, EC 2.3.1.179, 2.3.1.41). Catalysed by 3-oxoacyl-[acyl-carrier-protein] synthase I: fabB; 3-oxoacyl-[acyl-carrier-protein] synthase II: fabF.
7. 3-Ketopimeloyl-[acp] methyl ester => 3-Hydroxypimeloyl-[acp] methyl ester. 3-Ketopimeloyl-[acp] methyl ester + NADPH + H+ <=> 3-Hydroxypimeloyl-[acp] methyl ester + NADP+ (R10120, EC 1.1.1.100). Catalysed by 3-oxoacyl-[acyl-carrier protein] reductase: fabG.
8. 3-Hydroxypimeloyl-[acp] methyl ester => Enoylpimeloyl-[acp] methyl ester. 3-Hydroxypimeloyl-[acp] methyl ester <=> Enoylpimeloyl-[acp] methyl ester + H2O (R10121, EC 4.2.1.59). Catalysed by 3-hydroxyacyl-[acyl-carrier-protein] dehydratase: fabZ.
9. Enoylpimeloyl-[acp] methyl ester => Pimeloyl-[acyl-carrier protein] methyl ester. Reaction R10122. No gene is listed for this step.
10. Pimeloyl-[acyl-carrier protein] methyl ester => Pimeloyl-[acyl-carrier protein]. Pimeloyl-[acyl-carrier protein] methyl ester + H2O <=> Pimeloyl-[acyl-carrier protein] + Methanol (R09725, EC 3.1.1.85). Catalysed by pimeloyl-[acyl-carrier protein] methyl ester esterase: bioH (EAM_3257).

## Further reactions
  8-Amino-7-(carboxyamino)nonanoate => Dethiobiotin. 8-Amino-7-(carboxyamino)nonanoate + ATP <=> Dethiobiotin + ADP + Orthophosphate (R12934, EC 6.3.3.3). Catalysed by dethiobiotin synthetase: bioD, EAM_1711.
  Biotin => Biotinyl-5'-AMP. ATP + Biotin <=> Diphosphate + Biotinyl-5'-AMP (R01074, EC 6.3.4.15). Catalysed by BirA family transcriptional regulator, biotin operon repressor / biotin---[acetyl-CoA-carboxylase] ligase: birA (EAM_0219).
  Biotinyl-5'-AMP => Holo-[carboxylase]. Biotinyl-5'-AMP + Apo-[carboxylase] <=> AMP + Holo-[carboxylase] (R05145, EC 6.3.4.15). Catalysed by BirA family transcriptional regulator, biotin operon repressor / biotin---[acetyl-CoA-carboxylase] ligase: birA.
  Biotin sulfoxide => Biotin. Biotin sulfoxide + NADPH + H+ <=> Biotin + NADP+ + H2O (R10127, EC 1.-.-.-). Catalysed by biotin/methionine sulfoxide reductase: bisC (EAM_2769).

## Compounds on the reference map, across all species
L-Lysine; Urea; Biotin; 7,8-Diaminononanoate; Pimeloyl-CoA; 8-Amino-7-oxononanoate; Malonyl-[acyl-carrier protein]; Biotinyl-CoA; Dethiobiotin; Pimelate; Biocytin; Biotinyl-5'-AMP; Holo-[carboxylase]; Malonyl-[acp] methyl ester; Pimeloyl-[acyl-carrier protein]; Pimeloyl-[acyl-carrier protein] methyl ester; 3-Ketoglutaryl-[acp] methyl ester; 3-Hydroxyglutaryl-[acp] methyl ester; Enoylglutaryl-[acp] methyl ester; Glutaryl-[acp] methyl ester; 3-Ketopimeloyl-[acp] methyl ester; 3-Hydroxypimeloyl-[acp] methyl ester; Enoylpimeloyl-[acp] methyl ester; Bisnorbiotin; Tetranorbiotin; Biotin sulfoxide; Biotin sulfone; Long-chain acyl-[acyl-carrier protein]; 8-Amino-7-(carboxyamino)nonanoate

Name of this pathway: Biotin metabolism - Erwinia amylovora ATCC 49946
KEGG pathway eay00780
Class: Metabolism > Metabolism of cofactors and vitamins

Biotin (vitamin H or vitamin B7) is the essential cofactor of biotin-dependent carboxylases, such as pyruvate carboxylase and acetyl-CoA carboxylase. Mammals cannot synthesize biotin, while in bacteria, fungi, and plants it is synthesized from pimelate thioester through different pathways. In E. coli and many organisms, pimelate thioester is derived from malonyl-ACP. The pathway starts with the methylation to malonyl-ACP methyl ester, followed by the fatty acid chain elongation cycle to form pimeloyl-ACP methyl ester, which is then demethylated to form pimeloyl-ACP. Pimeloyl-ACP is converted to biotin through the final four steps in the biotin bicyclic ring assembly, which are conserved among biotin-producing organisms. In B. subtilis, biotin is derived from pimeloyl-ACP formed by oxidative cleavage of long-chain acyl-ACPs. Some bacteria synthesize biotin from pimeloyl-CoA derived from pimelate. Biotin is covalently attached to biotin-dependent carboxylase by biotin protein ligase, also known as holocarboxylase synthase in mammals, to form an active holocarboxylase. After degradation of the biotinylated carboxylase into biocytin, it is further degraded by biotinidase to release free biotin, which is recycled in holocarboxylase synthesis. Biotin is catabolized by beta-oxidation of the valeric acid side chain or oxidation of sulfur in the heterocyclic ring.

## Modules complete in this genome
  Biotin biosynthesis, pimeloyl-ACP/CoA => biotin (M00123)

## Related pathways
  Fatty acid biosynthesis; Lysine degradation
